L-methionine biosynthesis via salvage pathway in Georgenia muralis

Class: Amino-acid biosynthesis. Proteins placed by automatic annotation (unreviewed entries).

Other members. Genes: EDD32_1265 (A0A3N4ZM03)
